EMBL GEMs Halolactibacillus miurensis DSM 17074: Valine, leucine, and isoleucine metabolism
Organism: Halolactibacillus miurensis DSM 17074
15 reactions and 11 genes.
The model file names no subsystems; reactions are grouped by the subsystem or pathway that their identifiers have in BiGG, VMH, KEGG or MetaCyc, so a group may be only a fragment of its pathway.

1. Acetolactate synthase, EC 2.2.1.6
   H+ + 2 Pyruvate => (S)-2-Acetolactate + CO2  (cytosol)
   Genes: WP_062322136.1 and WP_089853220.1

2. Ketol-acid reductoisomerase (2,3-dihydroxy-3-methylbutanoate), EC 1.1.1.86
   (R)-2,3-Dihydroxy-3-methylbutanoate + NADP+ <=> (S)-2-Acetolactate + H+ + NADPH  (cytosol)
   Genes: WP_062322138.1

3. Dihydroxy-acid dehydratase (2,3-dihydroxy-3-methylbutanoate), EC 4.2.1.9
   (R)-2,3-Dihydroxy-3-methylbutanoate => 3-Methyl-2-oxobutanoate + H2O  (cytosol)
   Genes: WP_062321283.1 or WP_062322132.1

4. 2-isopropylmalate synthase, EC 2.3.3.13
   3-Methyl-2-oxobutanoate + Acetyl-CoA + H2O => 3-Carboxy-3-hydroxy-4-methylpentanoate + CoA + H+  (cytosol)
   Genes: WP_089853141.1

5. 2-isopropylmalate hydratase, EC 4.2.1.33
   2-Isopropylmaleate + H2O <=> 3-Carboxy-3-hydroxy-4-methylpentanoate  (cytosol)
   Genes: WP_062322143.1 and WP_089853136.1

6. Valine transaminase, EC 2.6.1.6
   2-Oxoglutarate + L-Valine <=> 3-Methyl-2-oxobutanoate + L-Glutamate  (cytosol)
   Genes: WP_062322500.1

7. Isoleucine transaminase, EC 2.6.1.42
   2-Oxoglutarate + L-Isoleucine <=> (S)-3-Methyl-2-oxopentanoate + L-Glutamate  (cytosol)
   Genes: WP_062322500.1

8. Leucine transaminase, EC 2.6.1.67
   2-Oxoglutarate + L-Leucine <=> 4-Methyl-2-oxopentanoate + L-Glutamate  (cytosol)
   Genes: WP_062322500.1

9. 3-isopropylmalate dehydrogenase, EC 1.1.1.85
   3-Carboxy-2-hydroxy-4-methylpentanoate + NAD+ => 3-Carboxy-4-methyl-2-oxopentanoate + H+ + NADH  (cytosol)
   Genes: WP_062322141.1

10. 2-Oxo-4-methyl-3-carboxypentanoate decarboxylation, EC 1.1.1.85
   3-Carboxy-4-methyl-2-oxopentanoate + H+ => 4-Methyl-2-oxopentanoate + CO2  (cytosol)
   Genes: none (spontaneous)

11. 3-isopropylmalate dehydratase, EC 4.2.1.33
   3-Carboxy-2-hydroxy-4-methylpentanoate <=> 2-Isopropylmaleate + H2O  (cytosol)
   Genes: WP_062322143.1 and WP_089853136.1

12. L-threonine deaminase, EC 4.3.1.19
   L-Threonine => 2-Oxobutanoate + Ammonium  (cytosol)
   Genes: WP_062322507.1

13. 2-aceto-2-hydroxybutanoate synthase, EC 2.2.1.6
   2-Oxobutanoate + H+ + Pyruvate => (S)-2-Aceto-2-hydroxybutanoate + CO2  (cytosol)
   Genes: WP_062322136.1 and WP_089853220.1

14. Ketol-acid reductoisomerase (2-Acetolactate), EC 1.1.1.86
   (S)-2-Aceto-2-hydroxybutanoate + H+ + NADPH <=> (R)-2,3-Dihydroxy-3-methylpentanoate + NADP+  (cytosol)
   Genes: WP_062322138.1

15. Dihydroxy-acid dehydratase (2,3-dihydroxy-3-methylpentanoate), EC 4.2.1.9
   (R)-2,3-Dihydroxy-3-methylpentanoate => (S)-3-Methyl-2-oxopentanoate + H2O  (cytosol)
   Genes: WP_062321283.1 or WP_062322132.1